Organism: Solanum tuberosum
Source: MapMan bin assignment (Mercator4 v7, UniTato)

Genes assigned to this bin (4):
LOC102580857 Soltu.DM.01G027450 Soltu.DM.02G020570 Soltu.DM.11G019990

MapMan bin: Photosynthesis > calvin cycle > ribulose-1,5-bisphosphat carboxylase/oxygenase (RuBisCo) activity > RuBisCo assembly > assembly factor *(RbcX)
Identifier: 1.2.1.2.4
Parent bin: Photosynthesis > calvin cycle > ribulose-1,5-bisphosphat carboxylase/oxygenase (RuBisCo) activity > RuBisCo assembly
